Organism: Mus musculus (translated from human by orthology)
Evidence: text mining, prediction, high-throughput screens or automatic expansion of pathway diagrams; not curated as such by hand

Text-mined or predicted regulation:
1. E2f4 (Transcription factor E2F4) regulates transcription of [this gene product] [HTRIdb, PAZAR, DoRothEA confidence D; PMID 17531812]
2. Transcription factors without a cited paper, each regulates transcription of [this gene product]: Cebpa [JASPAR, PAZAR, DoRothEA confidence C]; Cebpb, Nrf1, Pax5, Usf1, Yy1 [ENCODE-proximal]; Ctcf, E2f1, Ets1, Fos, Foxa1, Gata3, Hnf4a, Sox2, Tfap2c [PAZAR, DoRothEA confidence D]; Glyr1, Nfatc1, Six5, Srf, Zfx, Znf207 [ReMap, DoRothEA confidence D]; Stat1 [ARACNe-GTEx, PAZAR, DoRothEA confidence D]; Znf639 [ARACNe-GTEx, ReMap, DoRothEA confidence C]

Target: Septin2
Identifier: P42208
Protein name: Septin-2